(R)-pantothenate biosynthesis in Candidatus Ruthia endofausta

Class: Cofactor biosynthesis. Proteins placed by automatic annotation (unreviewed entries).

Sub-pathway: (R)-pantoate from 3-methyl-2-oxobutanoate
Step 1 of 2: 3-methyl-2-oxobutanoate hydroxymethyltransferase (EC 2.1.2.11). Genes: panB (HUE58_01600, A0A6N0HNH8)
  (6R)-5,10-methylene-5,6,7,8-tetrahydrofolate + 3-methyl-2-oxobutanoate + H2O = 2-dehydropantoate + (6S)-5,6,7,8-tetrahydrofolate [RHEA:11824]

Sub-pathway: beta-alanine from L-aspartate
Step 1 of 1: aspartate 1-decarboxylase (EC 4.1.1.11). Genes: panD (HUE58_04235, A0A6N0HPM3)
  L-aspartate + H(+) = beta-alanine + CO2 [RHEA:19497]

Sub-pathway: (R)-pantothenate from (R)-pantoate and beta-alanine
Step 1 of 1: pantoate--beta-alanine ligase (AMP-forming) (EC 6.3.2.1). Genes: panC (HUE58_01605, A0A6N0HNF8)
  (R)-pantoate + beta-alanine + ATP = (R)-pantothenate + AMP + diphosphate + H(+) [RHEA:10912]
